Vitamin B12 metabolism in Escherichia coli ERR2221221
Subsystem of AGORA2 Escherichia coli ERR2221221, a genome-scale metabolic model of Escherichia coli ERR2221221, version 2.01. It holds 19 reactions and 9 genes.

reaction | equation | compartment | EC | gene rule | PMID
Cobinamide adenyltransferase | ATP + Cobinamide + H+ ⇌ Adenosyl cobinamide + triphosphate(5-) | cytosol | 2.5.1.17 | ERR2221221.contigs.RAST.CDS.1423 or ERR2221221.contigs.RAST.CDS.1723 | -
Adenosyl cobinamide kinase | Adenosyl cobinamide + ATP → Adenosyl cobinamide phosphate + ADP + H+ | cytosol | 2.7.1.156 | ERR2221221.contigs.RAST.CDS.4366 | -
Adenosyl cobinamide phosphate guanyltransferase | Adenosyl cobinamide phosphate + GTP + H+ → Adenosine-GDP-cobinamide + Diphosphate | cytosol | 2.7.1.156 | ERR2221221.contigs.RAST.CDS.4366 | -
Adenosylcobalamin 5-phosphate synthase | Adenosine-GDP-cobinamide + N1-(alpha-D-ribosyl)-5,6-dimethylbenzimidazole → Adenosylcobalamin + GMP + H+ | cytosol | 3.1.3.73 | ERR2221221.contigs.RAST.CDS.4365 | -
cob(I)alamin adenosyltransferase | ATP + Cob(I)alamin + H+ ⇌ Adenosylcobalamin + triphosphate(5-) | cytosol | 2.5.1.17 | - | -
Adenosyl cobinamide kinase (GTP) | Adenosyl cobinamide + GTP → Adenosyl cobinamide phosphate + GDP + H+ | cytosol | 2.7.1.156 | ERR2221221.contigs.RAST.CDS.4366 | -
NADH cobIIalamin oxidoreductase | 2 Cob(I)alamin + H+ + NAD+ ⇌ 2 Cob(II)alamin + NADH | cytosol | 1.16.1.4 | ERR2221221.contigs.RAST.CDS.4386 | -
precorrin-4 C11-methyltransferase | S-Adenosyl-L-methionine + cobalt-precorrin 4 → S-Adenosyl-L-homocysteine + cobalt-precorrin 5 + H+ | cytosol | 2.1.1.133 | - | -
S adenosyl L methionine precorrin 1 C methyltransferase | S-Adenosyl-L-methionine + Precorrin 1 ⇌ S-Adenosyl-L-homocysteine + dihydrosirohydrochlorin | cytosol | - | ERR2221221.contigs.RAST.CDS.1929 | -
S adenosyl L methionine uroporphyrinogen III C methyltransferase | S-Adenosyl-L-methionine + Uroporphyrinogen III ⇌ S-Adenosyl-L-homocysteine + H+ + Precorrin 1 | cytosol | - | ERR2221221.contigs.RAST.CDS.1929 | -
sirohydrochlorin dehydrogenase (NAD) | dihydrosirohydrochlorin + NAD+ → H+ + NADH + sirohydrochlorin | cytosol | 1.3.1.76, 2.1.1.107 | - | -
sirohydrochlorin ferrochelatase | Fe2+ + sirohydrochlorin → 3 H+ + Siroheme | cytosol | 2.1.1.107, 1.3.1.76, 4.99.1.4 | ERR2221221.contigs.RAST.CDS.1929 | -
precorrin-5 C1-methyltransferase | S-Adenosyl-L-methionine + cobalt-precorrin 5 + H2O → Acetaldehyde + S-Adenosyl-L-homocysteine + cobalt-precorrin 6 + H+ | cytosol | 2.1.1.- | - | -
Oxygen Independent coproporphyrinogen-III oxidase | 2 S-Adenosyl-L-methionine + Coproporphyrinogen III → 2 CO2 + 2 5-Deoxyadenosine + 2 L-methionine + Protoporphyrinogen IX | cytosol | 1.3.99.22 | ERR2221221.contigs.RAST.CDS.668 | -
protoporphyrinogen oxidase (anaerobic) | 3 Fumarate + Protoporphyrinogen IX → Protoporphyrin + 3 Succinate | cytosol | 1.3.3.4 | ERR2221221.contigs.RAST.CDS.1093 | -
cob(II)yrinic acid a,c-diamide reductase | 2 Cob(II)yrinate a,c diamide + NADH → 2 Cob(I)yrinate a,c diamide + H+ + NAD+ | cytosol | 1.16.8.1 | - | -
cob(I)yrinic acid a,c-diamide adenosyltransferase | ATP + Cob(I)yrinate a,c diamide + H+ → Adenosyl cobyrinate diamide + triphosphate(5-) | cytosol | 2.5.1.17 | ERR2221221.contigs.RAST.CDS.1423 or ERR2221221.contigs.RAST.CDS.1723 | -
L threonine kinase | ATP + L-threonine → ADP + H+ + L-Threonine O-3-phosphate | cytosol | 2.7.1.177 | - | -
alpha-ribazole 5-phosphate phosphatase | N1-(5-Phospho-alpha-D-ribosyl)-5,6-dimethylbenzimidazole + H2O → phosphate + N1-(alpha-D-ribosyl)-5,6-dimethylbenzimidazole | cytosol | 3.1.3.- | ERR2221221.contigs.RAST.CDS.3645 | -

Genes: ERR2221221.contigs.RAST.CDS.4366, ERR2221221.contigs.RAST.CDS.4365, ERR2221221.contigs.RAST.CDS.1423, ERR2221221.contigs.RAST.CDS.1723, ERR2221221.contigs.RAST.CDS.4386, ERR2221221.contigs.RAST.CDS.668, ERR2221221.contigs.RAST.CDS.1929, ERR2221221.contigs.RAST.CDS.1093, ERR2221221.contigs.RAST.CDS.3645